# Cysteine and methionine metabolism - Daktulosphaira vitifoliae (grape phylloxera)
KEGG pathway dvt00270
Organism: Daktulosphaira vitifoliae (grape phylloxera) (Eukaryotes > Animals > Insects > other Insecta)
Projected from a reference pathway through KEGG orthologs, so not all of it need apply to this organism.
Class: Metabolism > Amino acid metabolism

Methionine degradation (module M00035, complete in this genome)
(1) L-Methionine => S-Adenosyl-L-methionine. Orthophosphate + Diphosphate + S-Adenosyl-L-methionine <=> ATP + L-Methionine + H2O (R00177, EC 2.5.1.6). Catalysed by S-adenosylmethionine synthetase: Sam-S (126900302), 126907292.
(2) S-Adenosyl-L-methionine => S-Adenosyl-L-homocysteine. S-Adenosyl-L-methionine + DNA cytosine <=> S-Adenosyl-L-homocysteine + 5-Methylcytosine in DNA (R04858, EC 2.1.1.37). Catalysed by DNA (cytosine-5)-methyltransferase 1: 126902299.
(3) S-Adenosyl-L-homocysteine => L-Homocysteine. S-Adenosyl-L-homocysteine + H2O <=> Adenosine + L-Homocysteine (R00192, EC 3.13.2.1). Catalysed by adenosylhomocysteinase: Ahcy (126896361), AhcyL2 (126903837).
(4) L-Serine + L-Homocysteine => L-Cystathionine. L-Serine + L-Homocysteine <=> L-Cystathionine + H2O (R01290, EC 4.2.1.22). Catalysed by cystathionine beta-synthase: 126897262.

Methionine salvage pathway (module M00034, partly present)
(1) L-Methionine => S-Adenosyl-L-methionine. Reaction R00177 (Sam-S, 126907292), as in step 1 of module M00035.
(2) S-Adenosyl-L-methionine => S-Adenosylmethioninamine. S-Adenosyl-L-methionine + H+ <=> S-Adenosylmethioninamine + CO2 (R00178, EC 4.1.1.50). Catalysed by S-adenosylmethionine decarboxylase: SamDC (126895113).
(3) S-Adenosylmethioninamine => 5'-Methylthioadenosine. S-Adenosylmethioninamine + Putrescine <=> 5'-Methylthioadenosine + Spermidine (R01920, EC 2.5.1.16). Catalysed by spermidine synthase: SpdS (126900978), 126907904.
(4) 5'-Methylthioadenosine => 5-Methylthio-D-ribose. Reaction R01401. No gene is listed for this step.
(5) 5-Methylthio-D-ribose => S-Methyl-5-thio-D-ribose 1-phosphate. Reaction R04143. No gene is listed for this step.
- Alternative to steps 4-5: 5'-Methylthioadenosine => S-Methyl-5-thio-D-ribose 1-phosphate. 5'-Methylthioadenosine + Orthophosphate <=> Adenine + S-Methyl-5-thio-D-ribose 1-phosphate (R01402, EC 2.4.2.28). Catalysed by 5'-methylthioadenosine phosphorylase: 126903827.
(6) S-Methyl-5-thio-D-ribose 1-phosphate <=> S-Methyl-5-thio-D-ribulose 1-phosphate (R04420, EC 5.3.1.23). Catalysed by methylthioribose-1-phosphate isomerase: 126905941.
(7) S-Methyl-5-thio-D-ribulose 1-phosphate => 2,3-Diketo-5-methylthiopentyl-1-phosphate. S-Methyl-5-thio-D-ribulose 1-phosphate <=> 2,3-Diketo-5-methylthiopentyl-1-phosphate + H2O (R07392, EC 4.2.1.109). Catalysed by methylthioribulose-1-phosphate dehydratase: 126901982.
(8) 2,3-Diketo-5-methylthiopentyl-1-phosphate => 2-Hydroxy-3-keto-5-methylthiopentenyl-1-phosphate. Reaction R07393. No gene is listed for this step.
(9) 2-Hydroxy-3-keto-5-methylthiopentenyl-1-phosphate => 1,2-Dihydroxy-5-(methylthio)pent-1-en-3-one. Reaction R07394. No gene is listed for this step.
- Alternative to steps 8-9: 2,3-Diketo-5-methylthiopentyl-1-phosphate => 1,2-Dihydroxy-5-(methylthio)pent-1-en-3-one. 2,3-Diketo-5-methylthiopentyl-1-phosphate + H2O <=> 1,2-Dihydroxy-5-(methylthio)pent-1-en-3-one + Orthophosphate (R07395, EC 3.1.3.77). Catalysed by enolase-phosphatase E1: Enoph (126896912).
(10) 1,2-Dihydroxy-5-(methylthio)pent-1-en-3-one => 4-Methylthio-2-oxobutanoic acid. 1,2-Dihydroxy-5-(methylthio)pent-1-en-3-one + Oxygen <=> 4-Methylthio-2-oxobutanoic acid + Formate (R07364, EC 1.13.11.54). Catalysed by 1,2-dihydroxy-3-keto-5-methylthiopentene dioxygenase: Adi1 (126894751).
(11) 4-Methylthio-2-oxobutanoic acid => L-Methionine. Reaction R07396 or R12507. No gene is listed for this step.

Further reactions
- L-Cystathionine => L-Homocysteine. L-Cystathionine + H2O <=> L-Homocysteine + Ammonia + Pyruvate (R01286, EC 4.4.1.13). Catalysed by kynurenine---oxoglutarate transaminase / cysteine-S-conjugate beta-lyase / glutamine---phenylpyruvate transaminase: Kyat (126898524).
- L-Cystathionine <=> L-Cysteine. L-Cystathionine + H2O <=> L-Cysteine + Ammonia + 2-Oxobutanoate (R01001, EC 4.4.1.1). Catalysed by cystathionine gamma-lyase: Cth (126910480).
- 1,2-Dihydroxy-5-(methylthio)pent-1-en-3-one => 3-(Methylthio)propanoate. 1,2-Dihydroxy-5-(methylthio)pent-1-en-3-one + Oxygen <=> 3-(Methylthio)propanoate + Formate + CO (R07363, EC 1.13.11.53). Catalysed by 1,2-dihydroxy-3-keto-5-methylthiopentene dioxygenase: Adi1.
- L-Homocysteine => L-Methionine. S-Methyl-L-methionine + L-Homocysteine <=> 2 L-Methionine (R11063, EC 2.1.1.10). Catalysed by homocysteine S-methyltransferase: 126898365.
- 2-Oxobutanoate <=> (S)-2-Aminobutanoate. (S)-2-Aminobutanoate + 2-Oxoglutarate <=> 2-Oxobutanoate + L-Glutamate (R10991, EC 2.6.1.42). Catalysed by branched-chain amino acid aminotransferase: Bcat (126896601).
- (S)-2-Aminobutanoate => gamma-L-Glutamyl-L-2-aminobutyrate. ATP + L-Glutamate + (S)-2-Aminobutanoate <=> ADP + Orthophosphate + gamma-L-Glutamyl-L-2-aminobutyrate (R10993, EC 6.3.2.2). Catalysed by glutamate---cysteine ligase catalytic subunit: Gclc (126904044); glutamate---cysteine ligase regulatory subunit: Gclm (126905569).
- gamma-L-Glutamyl-L-2-aminobutyrate => Ophthalmate. ATP + gamma-L-Glutamyl-L-2-aminobutyrate + Glycine <=> ADP + Orthophosphate + Ophthalmate (R10994, EC 6.3.2.3). Catalysed by glutathione synthase: 126894805.
- 2-Oxobutanoate <=> (S)-2-Aminobutanoate. L-Alanine + 2-Oxobutanoate <=> Pyruvate + (S)-2-Aminobutanoate (R10992, EC 2.6.1.44). Catalysed by alanine-glyoxylate transaminase / (R)-3-amino-2-methylpropionate-pyruvate transaminase: 126908714.
- L-Cysteine <=> Pyruvate. L-Cysteine + H2O <=> Hydrogen sulfide + Pyruvate + Ammonia (R00782, EC 4.4.1.1, 4.4.1.13). Catalysed by kynurenine---oxoglutarate transaminase / cysteine-S-conjugate beta-lyase / glutamine---phenylpyruvate transaminase: Kyat; cystathionine gamma-lyase: Cth.
- L-Cysteine => 3-Sulfino-L-alanine. L-Cysteine + Oxygen <=> 3-Sulfino-L-alanine (R00893, EC 1.13.11.20). Catalysed by cysteine dioxygenase: 126895989.
- 3-Sulfino-L-alanine => 3-Sulfinylpyruvate. 3-Sulfino-L-alanine + 2-Oxoglutarate <=> 3-Sulfinylpyruvate + L-Glutamate (R02619, EC 2.6.1.1). Catalysed by aspartate aminotransferase, cytoplasmic: Got1 (126901339); aspartate aminotransferase, mitochondrial: Got2 (126902715).
- L-Cysteine <=> Mercaptopyruvate. L-Cysteine + 2-Oxoglutarate <=> Mercaptopyruvate + Glutamate (R00896, EC 2.6.1.1). Catalysed by aspartate aminotransferase, cytoplasmic: Got1; aspartate aminotransferase, mitochondrial: Got2.
- L-Cysteate <=> 3-Sulfopyruvate. L-Cysteate + 2-Oxoglutarate <=> 3-Sulfopyruvate + L-Glutamate (R02433, EC 2.6.1.1). Catalysed by aspartate aminotransferase, cytoplasmic: Got1; aspartate aminotransferase, mitochondrial: Got2.
- L-Cystine => Thiocysteine. L-Cystine + H2O <=> Pyruvate + Ammonia + Thiocysteine (R02408, EC 4.4.1.1, 4.4.1.13). Catalysed by kynurenine---oxoglutarate transaminase / cysteine-S-conjugate beta-lyase / glutamine---phenylpyruvate transaminase: Kyat; cystathionine gamma-lyase: Cth.
- O-Phospho-L-serine <=> 3-Phosphonooxypyruvate. O-Phospho-L-serine + 2-Oxoglutarate <=> 3-Phosphonooxypyruvate + L-Glutamate (R04173, EC 2.6.1.52). Catalysed by phosphoserine aminotransferase: 126904419, 126908829.
- 3-Phosphonooxypyruvate <=> 3-Phospho-D-glycerate. 3-Phospho-D-glycerate + NAD+ <=> 3-Phosphonooxypyruvate + NADH + H+ (R01513, EC 1.1.1.95). Catalysed by D-3-phosphoglycerate dehydrogenase / 2-oxoglutarate reductase: 126900958.
- (2R)-3-Sulfolactate <=> 3-Sulfopyruvate. (2R)-3-Sulfolactate + NAD+ <=> 3-Sulfopyruvate + NADH + H+ (R07136, EC 1.1.1.37). Catalysed by malate dehydrogenase: Mdh1 (126896319); malate dehydrogenase: Mdh2 (126894647).

Modules complete in this genome
- Methionine degradation (M00035)
- Cysteine biosynthesis, homocysteine + serine => cysteine (M00338)
